AMP biosynthesis via de novo pathway in Marinithermofilum abyssi

Class: Purine metabolism. Proteins placed by automatic annotation (unreviewed entries).

Sub-pathway: AMP from IMP
Step 1 of 2: adenylosuccinate synthase (EC 6.3.4.4). Genes: purA (GCM10011571_03750, A0A8J2YA47)
  IMP + L-aspartate + GTP = N(6)-(1,2-dicarboxyethyl)-AMP + GDP + phosphate + 2 H(+) [RHEA:15753]
Step 2 of 2: adenylosuccinate lyase (EC 4.3.2.2). Genes: purB (GCM10011571_08980, A0A8J2YBZ8)
  (2S)-2-[5-amino-1-(5-phospho-beta-D-ribosyl)imidazole-4-carboxamido]succinate = 5-amino-1-(5-phospho-beta-D-ribosyl)imidazole-4-carboxamide + fumarate [RHEA:23920]
  N(6)-(1,2-dicarboxyethyl)-AMP = fumarate + AMP [RHEA:16853]
